# Alanine, aspartate and glutamate metabolism - Candidatus Walczuchella monophlebidarum
KEGG pathway elv00250
Organism: Candidatus Walczuchella monophlebidarum (Prokaryotes > Bacteria > Bacteroidota > Walczuchella)
The steps and any description are KEGG's general ones. This genome's genes are matched to them by orthology.
Only part of this genome's gene assignments is listed here.
Class: Metabolism > Amino acid metabolism

Reactions
- L-Glutamine => Ammonia + L-Glutamate. L-Glutamine + H2O <=> L-Glutamate + Ammonia (R00256, EC 6.3.5.5). Catalysed by carbamoyl-phosphate synthase small subunit: carA (FNIIJ_113).
- L-Glutamine => Carbamoyl phosphate. 2 ATP + L-Glutamine + HCO3- + H2O <=> 2 ADP + Orthophosphate + L-Glutamate + Carbamoyl phosphate (R00575, EC 6.3.5.5). Catalysed by carbamoyl-phosphate synthase small subunit: carA.
- L-Aspartate => N-(L-Arginino)succinate. ATP + L-Citrulline + L-Aspartate <=> AMP + Diphosphate + N-(L-Arginino)succinate (R01954, EC 6.3.4.5). Catalysed by argininosuccinate synthase: argGA (FNIIJ_110).
- N-(L-Arginino)succinate => Fumarate. N-(L-Arginino)succinate <=> Fumarate + L-Arginine (R01086, EC 4.3.2.1). Catalysed by argininosuccinate lyase: argH (FNIIJ_149).
